A KEGG organism pathway
Organism: Roseovarius pelagicus (Prokaryotes > Bacteria > Alphaproteobacteria > Roseovarius)
Derived from the reference map by orthology, which does not show that the pathway is active here.

Interactions and regulation (reference wiring, genes placed by orthology)
N7U68_15770 [acrA] binds N7U68_15775 [acrB].
The complex of N7U68_15770 [acrA] + N7U68_15775 [acrB] binds N7U68_16675 [tolC].
lpxA activates KDO2-lipid A.

Genes
N7U68_01135: N-acetylmuramoyl-L-alanine amidase [K01448; EC 3.5.1.28]
N7U68_19030: DegQ family serine endoprotease [K04771; EC 3.4.21.107]
N7U68_15770: efflux RND transporter periplasmic adaptor subunit [K03585]
N7U68_15775: efflux RND transporter permease subunit [K18138]
N7U68_16675: TolC family outer membrane protein [K12340]
lpxA (N7U68_03325): acyl-ACP--UDP-N-acetylglucosamine O-acyltransferase [K00677; EC 2.3.1.129]

Name of this pathway: Cationic antimicrobial peptide (CAMP) resistance - Roseovarius pelagicus
KEGG pathway rpel01503
Class: Human Diseases > Drug resistance: antimicrobial
